A KEGG organism pathway
Organism: Stenotrophomonas forensis (Prokaryotes > Bacteria > other Gammaproteobacteria > Stenotrophomonas)
Derived from the reference map by orthology, which does not show that the pathway is active here.
Only part of this genome's gene assignments is listed here.

Reaction sequence 1
Step 1: Choline => Betaine aldehyde. Choline + Acceptor <=> Betaine aldehyde + Reduced acceptor (R01025, EC 1.1.99.1). Catalysed by choline dehydrogenase: betA (K5L94_10810).
Step 2: Betaine aldehyde => Betaine. Betaine aldehyde + NAD+ + H2O <=> Betaine + NADH + 2 H+ (R02565, EC 1.2.1.8). Catalysed by betaine-aldehyde dehydrogenase: betB (K5L94_10815). Alternatively: Betaine aldehyde + NADP+ + H2O <=> Betaine + NADPH + 2 H+ (R02566, EC 1.2.1.8). Catalysed by betaine-aldehyde dehydrogenase: betB.

Reaction sequence 2
Step 1: L-Serine + L-Homocysteine => L-Cystathionine. L-Serine + L-Homocysteine <=> L-Cystathionine + H2O (R01290, EC 4.2.1.22). Catalysed by cystathionine beta-synthase: K5L94_02450.
Step 2: L-Cystathionine => L-Cysteine. L-Cystathionine + H2O <=> L-Cysteine + Ammonia + 2-Oxobutanoate (R01001, EC 4.4.1.1). Catalysed by cystathionine gamma-lyase: K5L94_02455.

Reaction sequence 3 (genes listed for only part of it)
Step 1: L-Methionine => S-Adenosyl-L-methionine. Orthophosphate + Diphosphate + S-Adenosyl-L-methionine <=> ATP + L-Methionine + H2O (R00177, EC 2.5.1.6). Catalysed by S-adenosylmethionine synthetase: metK (K5L94_03340).
Step 2: S-Adenosyl-L-methionine => S-Adenosyl-L-homocysteine. Reaction R04858.
Step 3: S-Adenosyl-L-homocysteine => L-Homocysteine. S-Adenosyl-L-homocysteine + H2O <=> Adenosine + L-Homocysteine (R00192, EC 3.13.2.1). Catalysed by adenosylhomocysteinase: ahcY (K5L94_03305).
Step 4: L-Serine + L-Homocysteine => L-Cystathionine. Reaction R01290 (K5L94_02450), as in step 1 of reaction sequence 2.

Further reactions
* 5,10-Methylenetetrahydrofolate <=> 5,10-Methenyltetrahydrofolate. 5,10-Methylenetetrahydrofolate + NADP+ <=> 5,10-Methenyltetrahydrofolate + NADPH (R01220, EC 1.5.1.5). Catalysed by methylenetetrahydrofolate dehydrogenase (NADP+) / methenyltetrahydrofolate cyclohydrolase: folD (K5L94_09935).
* 5,10-Methenyltetrahydrofolate <=> 10-Formyltetrahydrofolate. 5,10-Methenyltetrahydrofolate + H2O <=> 10-Formyltetrahydrofolate + H+ (R01655, EC 3.5.4.9). Catalysed by methylenetetrahydrofolate dehydrogenase (NADP+) / methenyltetrahydrofolate cyclohydrolase: folD.
* Tetrahydrofolate <=> 5,10-Methylenetetrahydrofolate. [Protein]-S8-aminomethyldihydrolipoyllysine + Tetrahydrofolate <=> Dihydrolipoylprotein + 5,10-Methylenetetrahydrofolate + Ammonia (R04125, EC 2.1.2.10). Catalysed by glycine cleavage system T protein (aminomethyltransferase): gcvT (K5L94_17055).
* 5,10-Methylenetetrahydrofolate <=> Dihydrofolate. dUMP + 5,10-Methylenetetrahydrofolate <=> Dihydrofolate + dTMP (R02101, EC 2.1.1.45). Catalysed by thymidylate synthase: K5L94_03485.
* 5,10-Methenyltetrahydrofolate => Folinic acid. Folinic acid <=> 5,10-Methenyltetrahydrofolate + H2O (R02300, EC 2.1.2.10). Catalysed by glycine cleavage system T protein (aminomethyltransferase): gcvT.
* 5,10-Methenyltetrahydrofolate => Tetrahydrofolate. 5'-Phosphoribosylglycinamide + 5,10-Methenyltetrahydrofolate + H2O <=> 5'-Phosphoribosyl-N-formylglycinamide + Tetrahydrofolate (R04326, EC 2.1.2.2). Catalysed by phosphoribosylglycinamide formyltransferase 1: purN (K5L94_05110).
* 10-Formyltetrahydrofolate => Tetrahydrofolate. 10-Formyltetrahydrofolate + H2O <=> Formate + Tetrahydrofolate (R00944, EC 3.5.1.10). Catalysed by formyltetrahydrofolate deformylase: purU (K5L94_01075).
* 10-Formyltetrahydrofolate <=> Tetrahydrofolate. 10-Formyltetrahydrofolate + 5'-Phosphoribosylglycinamide <=> Tetrahydrofolate + 5'-Phosphoribosyl-N-formylglycinamide (R04325, EC 2.1.2.2). Catalysed by phosphoribosylglycinamide formyltransferase 1: purN.
* 10-Formyltetrahydrofolate <=> Tetrahydrofolate. 10-Formyltetrahydrofolate + 1-(5'-Phosphoribosyl)-5-amino-4-imidazolecarboxamide <=> Tetrahydrofolate + 1-(5'-Phosphoribosyl)-5-formamido-4-imidazolecarboxamide (R04560, EC 2.1.2.3). Catalysed by phosphoribosylaminoimidazolecarboxamide formyltransferase / IMP cyclohydrolase: purH (K5L94_20070).

Other genes on the map
* gcvP (K5L94_16705): glycine cleavage system P protein (glycine dehydrogenase) [K00281; EC 1.4.4.2]
* gcvH (K5L94_17050): glycine cleavage system H protein [K02437]

This pathway is One carbon pool by folate - Stenotrophomonas forensis.
KEGG pathway sfoe00670
Class: Metabolism > Metabolism of cofactors and vitamins

Modules complete in this genome
* Cysteine biosynthesis, homocysteine + serine => cysteine (M00338)
* Betaine biosynthesis, choline => betaine (M00555)
